Carbohydrate-active enzymes of one genome, by CAZy family (locus or protein name [GenBank protein]).
Glycoside Hydrolases (GH) in 18 proteins; GlycosylTransferases (GT) in 22 proteins; Carbohydrate Esterases (CE) in 4 proteins; Carbohydrate-Binding Modules (CBM) in 4 proteins

GH3 (1): A4U85_16085 [ARN32201.1]
GH19 (1): A4U85_00580 [ARN29263.1]
GH23 (4): A4U85_17610 [ARN32807.1]; A4U85_03925 [ARN29883.1]; A4U85_03940 [ARN29886.1]; A4U85_02305 [ARN29588.1]
GH23+CBM50+CBM50+CBM50+CBM50+CBM50+CBM50+CBM50+CBM50 (1): A4U85_13125 [ARN31646.1]
GH24 (1): A4U85_05750 [ARN30225.1]
GH25 (1): A4U85_17565 [ARN32477.1]
GH103 (2): A4U85_05370 [ARN30158.1]; A4U85_18750 [ARN32695.1]
GH108 (4): A4U85_12270 [ARN32773.1]; A4U85_11950 [ARN31423.1]; A4U85_13250 [ARN32780.1]; A4U85_11635 [ARN31362.1]
GHnc (2): A4U85_04405 [ARN29975.1]; A4U85_05365 [ARN30157.1]
GT2 (7): A4U85_04620 [ARN30016.1]; A4U85_06595 [ARN30389.1]; A4U85_04110 [ARN29918.1]; A4U85_02700 [ARN29655.1]; A4U85_14060 [ARN31824.1]; A4U85_18195 [ARN32594.1]; A4U85_06170 [ARN30304.1]
GT4 (4): A4U85_16440 [ARN32269.1]; A4U85_16075 [ARN32199.1]; A4U85_02705 [ARN29656.1]; A4U85_18200 [ARN32595.1]
GT19 (1): A4U85_09200 [ARN30890.1]
GT20 (1): A4U85_14900 [ARN31976.1]
GT25 (1): A4U85_02715 [ARN29658.1]
GT28 (1): A4U85_00715 (MurG) [ARN29290.1]
GT30 (1): A4U85_00835 [ARN29314.1]
GT51 (3): A4U85_01445 [ARN29424.1]; A4U85_05900 [ARN30254.1]; A4U85_13815 [ARN31775.1]
GT119 (2): A4U85_05375 [ARN30159.1]; A4U85_17340 [ARN32433.1]
GT122 (1): A4U85_18205 [ARN32596.1]
CE4 (2): A4U85_00645 [ARN29276.1]; A4U85_06590 [ARN30388.1]
CE4+GH153 (1): A4U85_14065 [ARN31825.1]
CE11 (1): A4U85_00745 [ARN29296.1]
CBM50 (3): A4U85_17680 [ARN32494.1]; A4U85_04900 [ARN30071.1]; A4U85_14815 [ARN31959.1]

This is Acinetobacter baumannii ab736.